Gibberellin biosynthesis III (early C-13 hydroxylation)

Organism: Medicago truncatula
Source: Plant Reactome R-MTR-1119294; GO: gibberellin biosynthetic process (GO:0009686)

Inferred computationally, by protein orthology, from the curated rice pathway; names of forms and residue numbers follow that pathway's proteins.

Part of: Hormone signaling, transport, and metabolism

Steps in order:

1. GA53+O2+alpha-ketoglutarate->GA44+CO2+succinate
GA53 + O2 + 2OG → GA44 + CO2 + SUCCA
Location: cytosol
Catalysed by: Homologues of oxidoreductase (LOC_OS01G09300.1), gibberellin 2-beta-dioxygenase activity (EC 1.14.11.13)
Where:
  GA53 = gibberellin A53
  2OG = 2-oxoglutarate(2-)
  GA44 = gibberellin A44
  SUCCA = succinate(2-)
  Homologues of oxidoreductase (LOC_OS01G09300.1) = any of LOC25496961, LOC11426494
Followed by: step 2

2. GA44+alpha-ketoglutarate+O2->GA19+succinate+CO2
GA44 + O2 + 2OG → GA19 + CO2 + SUCCA
Location: cytosol
Catalysed by: Homologues of oxidoreductase (LOC_OS01G09300.1), gibberellin 2-beta-dioxygenase activity (EC 1.14.11.13)
Where:
  GA19 = gibberellin A19
Followed by: step 4, step 3

3. GA19+O2+alpha-ketoglutarate->GA20+CO2+succinate
GA19 + O2 + 2OG → GA20 + CO2 + SUCCA
Location: cytosol
Where:
  GA20 = gibberellin A20

4. GA19+O2+alpha-ketoglutarate->GA17+succinate+CO2
GA19 + O2 + 2OG → GA17 + CO2 + SUCCA
Location: cytosol
Catalysed by: Homologues of oxidoreductase (LOC_OS01G09300.1), gibberellin 2-beta-dioxygenase activity (EC 1.14.11.13)
Where:
  GA17 = gibberellin A17

Participating genes (2): LOC11426494, LOC25496961